Organism: Metschnikowia bicuspidata. Proteins placed by automatic annotation (unreviewed entries).

Sub-pathway: L-glutamate 5-semialdehyde from L-glutamate
Step 2 of 2: glutamate-5-semialdehyde dehydrogenase (EC 1.2.1.41). Genes: METBISCDRAFT_29577 (A0A4P9ZH40)
  L-glutamate 5-semialdehyde + phosphate + NADP(+) = L-glutamyl 5-phosphate + NADPH + H(+) [RHEA:19541]

Sub-pathway: L-glutamate 5-semialdehyde from L-ornithine
Step 1 of 1: ornithine aminotransferase (EC 2.6.1.13). Genes: METBISCDRAFT_22431 (A0A4P9ZEJ0)
  a 2-oxocarboxylate + L-ornithine = L-glutamate 5-semialdehyde + an L-alpha-amino acid [RHEA:13877]

Sub-pathway: L-proline from L-glutamate 5-semialdehyde
Step 1 of 1: pyrroline-5-carboxylate reductase (EC 1.5.1.2). Genes: METBISCDRAFT_26621 (A0A4P9ZHF4)
  L-proline + NADP(+) = (S)-1-pyrroline-5-carboxylate + NADPH + 2 H(+) [RHEA:14109]

Pathway: L-proline biosynthesis (amino-acid biosynthesis) in Metschnikowia bicuspidata.
